AGORA2 Kluyvera cryocrescens NBRC 102467: Butanoate metabolism
Organism: Kluyvera cryocrescens NBRC 102467
3 reactions and 5 genes.
Reactions are grouped by the subsystem they have in other AGORA2 strains.

reaction | equation | compartment | EC | gene rule | PMID
(S)-3-Hydroxybutanoyl-coa[c] 3-epimerase | (S)-3-hydroxybutanoyl-CoA(4-) ⇌ (R)-3-hydroxybutanoyl-CoA(4-) | cytoplasm | 5.1.2.3 | fadJ or fadB | -
acyl-CoA dehydrogenase (butanoyl-CoA) | crotonoyl-CoA(4-) + H+ + NADH ⇌ Butanoyl-CoA + NAD+ | cytoplasm | 1.3.8.1 | fadE | -
succinate-semialdehyde dehydrogenase (NAD), reversible | H2O + NAD+ + Succinic semialdehyde ⇌ 2 H+ + NADH + Succinate | cytoplasm | 1.2.1.16, 1.2.1.24 | sad or KCR01S_RS12610 | -

Genes: fadJ, fadB, fadE, sad, KCR01S_RS12610